Coenzyme metabolism > coenzyme A biosynthesis > phosphopantothenoylcysteine synthetase
Sequoiadendron giganteum, MapMan bin assignment (PLAZA 5.0)

Identifier: 7.4.3
Parent bin: Coenzyme metabolism > coenzyme A biosynthesis

Genes assigned to this bin (2):
- SEGI_30417
- SEGI_10597
